2-deoxy-D-ribose 1-phosphate degradation in Aspergillus rambellii

Class: Carbohydrate degradation. Proteins placed by automatic annotation (unreviewed entries).

Sub-pathway: D-glyceraldehyde 3-phosphate and acetaldehyde from 2-deoxy-alpha-D-ribose 1-phosphate
Step 2 of 2: deoxyribose-phosphate aldolase (EC 4.1.2.4). Genes: ARAM_000410 (A0A0F8WYR5)
  2-deoxy-D-ribose 5-phosphate = D-glyceraldehyde 3-phosphate + acetaldehyde [RHEA:12821]
